MapMan bin: Solute transport > carrier-mediated transport > APC superfamily > APC family
Species: Lolium perenne
Database: MapMan bin assignment (PLAZA 5.0)
Identifier: 24.2.3.5
Parent bin: Solute transport > carrier-mediated transport > APC superfamily
Child terms with annotated genes: Solute transport > carrier-mediated transport > APC superfamily > APC family > amino acid transporter (LAT) (8); Solute transport > carrier-mediated transport > APC superfamily > APC family > cationic amino acid transporter (CAT) (11); Solute transport > carrier-mediated transport > APC superfamily > APC family > gamma-aminobutyric acid transporter (GABP) (6)

Solute transport > carrier-mediated transport > APC superfamily > APC family > amino acid transporter (LAT) (8):
- V3.Lp_chr4_0G18744
- V3.Lp_chr4_0G18848
- V3.Lp_chr5_0G3310
- V3.Lp_chr6_0G11460
- V3.Lp_chr6_0G14054
- V3.Lp_chr7_0.1G3218
- V3.Lp_chr7_0.1G3222
- V3.Lp_chr7_0.1G6862

Solute transport > carrier-mediated transport > APC superfamily > APC family > cationic amino acid transporter (CAT) (11):
- V3.Lp_chr1_0G6996
- V3.Lp_chr2_0G18640
- V3.Lp_chr2_0G20886
- V3.Lp_chr3_0G7464
- V3.Lp_chr4_0G8668
- V3.Lp_chr4_0G9154
- V3.Lp_chr5_0G15196
- V3.Lp_chr5_0G2220
- V3.Lp_chr5_0G2806
- V3.Lp_chr5_0G7526
- V3.Lp_chr6_0G12810

Solute transport > carrier-mediated transport > APC superfamily > APC family > gamma-aminobutyric acid transporter (GABP) (6):
V3.Lp_chr3_0G24016, V3.Lp_chr3_0G24010, V3.Lp_chr3_0G12942, V3.Lp_chr2_0G16946, V3.Lp_chr3_0G12918, V3.Lp_chr3_0G24008
